RNA processing > pre-RNA splicing > U2-type-intron-specific major spliceosome > U2 small nuclear ribonucleoprotein particle (snRNP) > U2AF pre-RNA splicing auxiliary factor heterodimer > small subunit U2AF1/U2AF35
Cucumis sativus, MapMan bin assignment (MapMan store resource 536)

Identifier: 16.1.1.2.10.1
Parent bin: RNA processing > pre-RNA splicing > U2-type-intron-specific major spliceosome > U2 small nuclear ribonucleoprotein particle (snRNP) > U2AF pre-RNA splicing auxiliary factor heterodimer

Genes assigned to this bin (3):
- csav3_1g014490
- csav3_4g037710
- csav3_6g040400
